Organism: Yimella lutea. Proteins placed by automatic annotation (unreviewed entries).

Sub-pathway: CO(2) and NH(3) from urea (urease route)
Step 1 of 1: urease (EC 3.5.1.5). Genes: FB459_0929 (A0A542EDU7), ureC (FB459_0928, A0A542EE04)
  urea + 2 H2O + H(+) = hydrogencarbonate + 2 NH4(+) [RHEA:20557]

Pathway: urea degradation (nitrogen metabolism) in Yimella lutea.
